Organism: Dickeya dadantii 3937. Proteins placed by automatic annotation (unreviewed entries).

Sub-pathway: XMP from xanthine
Step 1 of 1: xanthine phosphoribosyltransferase (EC 2.4.2.22); hypoxanthine phosphoribosyltransferase (EC 2.4.2.8). Genes: gpt (Dda3937_00931, E0SCU8)
  XMP + diphosphate = xanthine + 5-phospho-alpha-D-ribose 1-diphosphate [RHEA:10800]
  GMP + diphosphate = guanine + 5-phospho-alpha-D-ribose 1-diphosphate [RHEA:25424]
  IMP + diphosphate = hypoxanthine + 5-phospho-alpha-D-ribose 1-diphosphate [RHEA:17973]

Pathway: XMP biosynthesis via salvage pathway (purine metabolism) in Dickeya dadantii 3937.
